GDP-L-fucose biosynthesis via de novo pathway in Vidua chalybeata

Class: Nucleotide-sugar biosynthesis. Proteins placed by automatic annotation (unreviewed entries).

Sub-pathway: GDP-L-fucose from GDP-alpha-D-mannose
Step 1 of 2: GDP-mannose 4,6-dehydratase (EC 4.2.1.47). Genes: Gmds (VIDCHA_R00149, A0A851KX45)
  GDP-alpha-D-mannose = GDP-4-dehydro-alpha-D-rhamnose + H2O [RHEA:23820]
Step 2 of 2: GDP-L-fucose synthase (EC 1.1.1.271). Genes: Tsta3 (VIDCHA_R01590, A0A851L2I3)
  GDP-beta-L-fucose + NADP(+) = GDP-4-dehydro-alpha-D-rhamnose + NADPH + H(+) [RHEA:18885]
